# RNA polymerase - Bradyrhizobium sediminis
KEGG pathway bsei03020
Organism: Bradyrhizobium sediminis (Prokaryotes > Bacteria > Alphaproteobacteria > Bradyrhizobium)
The steps and any description are KEGG's general ones. This genome's genes are matched to them by orthology.
Only part of this genome's gene assignments is listed here.
Class: Genetic Information Processing > Transcription

Genes:
- rpoB (KMZ68_16730): DNA-directed RNA polymerase subunit beta [K03043; EC 2.7.7.6]
- rpoC (KMZ68_16725): DNA-directed RNA polymerase subunit beta' [K03046; EC 2.7.7.6]
- rpoZ (KMZ68_15705): DNA-directed RNA polymerase subunit omega [K03060; EC 2.7.7.6]
